Pathway: Amino sugar and nucleotide sugar metabolism - Streptomyces sediminicola SCSIO 75703
KEGG pathway ssel00520
Organism: Streptomyces sediminicola SCSIO 75703
The steps and any description are KEGG's general ones. This genome's genes are matched to them by orthology.
Only part of this genome's gene assignments is listed here.
Class: Metabolism > Glycan biosynthesis and metabolism

UDP-GlcNAc biosynthesis, prokaryotes, Fru-6P => UDP-GlcNAc (module M00909, complete in this genome)
Step 1: D-Fructose 6-phosphate => D-Glucosamine 6-phosphate. L-Glutamine + D-Fructose 6-phosphate <=> L-Glutamate + D-Glucosamine 6-phosphate (R00768, EC 2.6.1.16). Catalysed by glutamine---fructose-6-phosphate transaminase (isomerizing): glmS (VM636_12000), glmS (VM636_19780).
Step 2: D-Glucosamine 6-phosphate <=> alpha-D-Glucosamine 1-phosphate. Reaction R02060.
Step 3: alpha-D-Glucosamine 1-phosphate => N-Acetyl-alpha-D-glucosamine 1-phosphate. Acetyl-CoA + alpha-D-Glucosamine 1-phosphate <=> CoA + N-Acetyl-alpha-D-glucosamine 1-phosphate (R05332, EC 2.3.1.157). Catalysed by bifunctional UDP-N-acetylglucosamine pyrophosphorylase / glucosamine-1-phosphate N-acetyltransferase: glmU (VM636_18205).
Step 4: N-Acetyl-alpha-D-glucosamine 1-phosphate => UDP-N-acetyl-alpha-D-glucosamine. UTP + N-Acetyl-alpha-D-glucosamine 1-phosphate <=> Diphosphate + UDP-N-acetyl-alpha-D-glucosamine (R00416, EC 2.7.7.23). Catalysed by bifunctional UDP-N-acetylglucosamine pyrophosphorylase / glucosamine-1-phosphate N-acetyltransferase: glmU.

Further reactions
- alpha-D-Glucose 6-phosphate <=> D-Glucose 1-phosphate. D-Glucose 1-phosphate <=> alpha-D-Glucose 6-phosphate (R00959, EC 5.4.2.2). Catalysed by phosphoglucomutase: pgm (VM636_28905).
- N-Acetyl-D-glucosamine 6-phosphate => D-Glucosamine 6-phosphate. N-Acetyl-D-glucosamine 6-phosphate + H2O <=> D-Glucosamine 6-phosphate + Acetate (R02059, EC 3.5.1.25). Catalysed by N-acetylglucosamine-6-phosphate deacetylase: nagA (VM636_16905).
- N-Acetylmuramic acid 6-phosphate <=> N-Acetyl-D-glucosamine 6-phosphate. (R)-Lactate + N-Acetyl-D-glucosamine 6-phosphate <=> N-Acetylmuramic acid 6-phosphate + H2O (R08555, EC 4.2.1.126). Catalysed by N-acetylmuramic acid 6-phosphate etherase: murQ (VM636_16980).

Modules complete in this genome
- UDP-Glc biosynthesis, Glc => UDP-Glc (M00549)
- UDP-GlcNAc biosynthesis, prokaryotes, Fru-6P => UDP-GlcNAc (M00909)
- UDP-MurNAc biosynthesis, Fru-6P => UDP-MurNAc (M00995)
